Physico-chemical features and toxicity-associated pathways
Organism: Canis familiaris. WikiPathways WP3680.
This pathway was inferred from Homo sapiens pathway WP3680.gpml (WP3680_r140465) with a 94.0% conversion rate.
Classified as: amyotrophic lateral sclerosis pathway; signaling pathway; pancreatic cancer

This pathway is based on Figure 8 of "Mapping drug physico-chemical features to pathway activity reveals molecular networks linked to toxicity outcome."(See bibliography). 

These 3 pathways demonstrate close links between pathways associated with chemical hits and pathways associated with toxicity. The pathways associated with chemical hits (Wnt signaling, long-term depression, and ErbB signaling pathways) and the pathways associated with toxicity (focal adhesion, ALS, and pancreatic Cancer respectively) have been shown to have possible links through shared genes between the two pathways. The mechanisms of action presented by these links were only implied by the toxicity pathways.

Proteins on this pathway have targeted assays available via the CPTAC Assay Portal.

How the pathway is wired (the order is not curated; it follows the arrows of the diagram):
1. FN1 leads to (FZD1, FZD2, FZD3, FZD4, FZD5, FZD6, FZD7, FZD8, FZD9, FZD10)
2. (FZD1, FZD2, FZD3, FZD4, FZD5, FZD6, FZD7, FZD8, FZD9, FZD10) leads to DVL1 (dashed line)
3. DVL1 inhibits GSK3B
4. DVL1 -- DAAM1
5. GSK3B inhibits CTNNB1
6. CTNNB1 leads to [Cell Cycle] (dashed line)
7. WNT16 leads to (FZD1, FZD2, FZD3, FZD4, FZD5, FZD6, FZD7, FZD8, FZD9, FZD10)
8. TMSB4 leads to Actin polymerisation (dashed line)
9. WNT11 leads to (FZD1, FZD2, FZD3, FZD4, FZD5, FZD6, FZD7, FZD8, FZD9, FZD10)
10. (PFN1, PFN2, PFN3, PFN4 (LOC119881789)) leads to Actin polymerisation (dashed line)
11. (PFN1, PFN2, PFN3, PFN4 (LOC119881789)) -- ACTA1
12. ACTA1 leads to Actin polymerisation
13. RHOA -- DAAM1
14. RHOA leads to ROCK2
15. ROCK2 inhibits MLCP
16. ROCK2 leads to MYL1
17. MLCP inhibits MYL1
18. MYL1 leads to ACTA1
19. MYLK leads to MYL1
20. ACTR3:ACTR2 complex -- ACTA1
21. Arginine leads to NO
22. NO leads to Peroxynitrite
23. Peroxynitrite leads to SOD1
24. SOD1 leads to (NEFH, NEFM (NEFH), NEFL)
25. Glutamate leads to GRIA1
26. GRIA1 leads to Ca²⁺
27. Ca²⁺ leads to NOS1 (dashed line)
28. O₂ leads to Peroxynitrite
29. O₂ leads to ROS (promoted by SOD1)
30. ROS -- Peroxynitrite
31. ROS leads to OH (promoted by SOD1)
32. ROS leads to GPX1
33. OH leads to (NEFH, NEFM (NEFH), NEFL)
34. GPX1 leads to H20
35. SOD1 leads to Disturbance of mitochondrial respiration
36. Disturbance of mitochondrial respiration leads to Ca²⁺ (dashed line)
37. NOS1 leads to NO
38. NO leads to NO (dashed line)
39. ERBB2 leads to GRB2
40. ERBB2 leads to SHC1
41. ERBB2 leads to PIK3CG (dashed line)
42. GRB2 leads to SOS1
43. SOS1 leads to 2xRAF1 complex
44. 2xRAF1 complex leads to MAP2K1
45. MAP2K1 leads to MAPK1
46. MAPK1 leads to MYC
47. MYC leads to DNA
48. SHC1 leads to GRB2
49. PIK3CG leads to AKT1 (dashed line)
50. AKT1 inhibits p21 (CDKN1A):CDKN1B complex
51. p21 (CDKN1A):CDKN1B complex leads to Cell cycle (dashed line)
52. TGFA leads to EGFR
53. EGFR leads to PLCG1
54. EGFR leads to CBL
55. EGFR leads to STAT5A
56. EGFR leads to SRC
57. EGFR leads to NCK1 (dashed line)
58. EGFR leads to GRB2
59. PLCG1 leads to Ca²⁺
60. Ca²⁺ leads to CAMK1
61. CAMK1 leads to Cellular targets
62. CBL leads to Receptor ubiquiltylation (dashed line)
63. Receptor ubiquiltylation leads to Degradation (dashed line)
64. STAT5A leads to DNA
65. SRC leads to PTK2
66. PTK2 leads to Adhesion migration
67. NCK1 leads to PAK1
68. PAK1 leads to MAP2K4 (dashed line)
69. MAP2K4 leads to MAPK8
70. MAPK8 leads to ELK1:JUN complex
71. ELK1:JUN complex leads to DNA
72. ERBB4 leads to STAT5A
73. ERBB4 leads to GRB2
74. ERBB4 leads to PIK3CG

Also drawn, without a connecting line: AXIN1

Members (64): CBL, FZD1, ACTA1, PLCG1, CAMK1, ACTR3, GRB2, STAT5A, SOS1, DVL1, ELK1, CTNNB1, ROCK2, SHC1, PPP2CA, MYC, JUN, WNT16, NEFH, AKT1, AXIN1, RAF1, PAK1, PIK3CG, MAP2K1, SOD1, NEFL, PTK2, GSK3B, FN1, DAAM1, MAPK8, NCK1, RHOA, GRIA1, ACTR2, CDKN1A, GPX1, NOS1, MYL1, MAPK1, MAP2K4, TGFA, WNT11, PFN1, CDKN1B, SRC, MYLK, FZD2, FZD3, FZD4, FZD5, FZD6, FZD7, FZD8, FZD9, FZD10, APC, PFN2, PFN3, LOC119881789, EGFR, ERBB2, ERBB4

Compounds: O₂ (CHEBI:15379), Ca²⁺ (CHEBI:29108), Peroxynitrite (HMDB0002179), NO (CHEBI:16480), Arginine (HMDB0000517), Glutamate (HMDB0060475), ROS (HMDB0003125), OH (CHEBI:16234), H20 (CHEBI:15377)

Linked pathways: Cell Cycle
Diagram labels: Wnt signaling pathway; Scaffold; Regulation of Actin cytoskeleton; Focal adhesion; Amyotrophic lateral sclerosis (ALS); Long-term depression; ErbB singaling pathway; Pancreatic cancer
Notes on components:
- MLCP: myosin-light chain phosphatase
- PTK2: Focal adhesion kinase
- DAAM1: assists in formation of Dvl-Rho complex
- GRIA1: General glutamate receptor
- MYLK: myosin light chain kinase
References:
- Antczak P et al. (2010) Mapping drug physico-chemical features to pathway activity reveals molecular networks linked to toxicity outcome. PLoS One. PMID 20811577